Pentose phosphate pathway - Desulfitobacterium dehalogenans
KEGG pathway ddh00030
Organism: Desulfitobacterium dehalogenans (Prokaryotes > Bacteria > Clostridia > Desulfitobacterium)
Genes are placed on KEGG's reference pathway by orthology. The organism may not use every step.
Class: Metabolism > Carbohydrate metabolism

The pentose phosphate pathway is a process of glucose turnover that produces NADPH as reducing equivalents and pentoses as essential parts of nucleotides. There are two different phases in the pathway. One is irreversible oxidative phase in which glucose-6P is converted to ribulose-5P by oxidative decarboxylation, and NADPH is generated. The other is reversible non-oxidative phase in which phosphorylated sugars are interconverted to generate xylulose-5P, ribulose-5P, and ribose-5P. Phosphoribosyl pyrophosphate (PRPP) formed from ribose-5P is an activated compound used in the biosynthesis of histidine and purine/pyrimidine nucleotides. This pathway map also shows the Entner-Doudoroff pathway where 6-P-gluconate is dehydrated and then cleaved into pyruvate and glyceraldehyde-3P.

Pentose phosphate pathway, non-oxidative phase, fructose-6P => ribose-5P (module M00007, complete in this genome):
(1) D-Fructose 6-phosphate + D-Glyceraldehyde 3-phosphate <=> D-Erythrose 4-phosphate + D-Xylulose 5-phosphate (R01067, EC 2.2.1.1). Catalysed by transketolase: Desde_4056, Desde_4057.
(2) D-Erythrose 4-phosphate + D-Fructose 6-phosphate <=> Sedoheptulose 7-phosphate + D-Glyceraldehyde 3-phosphate. Sedoheptulose 7-phosphate + D-Glyceraldehyde 3-phosphate <=> D-Erythrose 4-phosphate + D-Fructose 6-phosphate (R08575, EC 2.2.1.2). Catalysed by transaldolase: Desde_4150.
(3) Sedoheptulose 7-phosphate + D-Glyceraldehyde 3-phosphate <=> D-Ribose 5-phosphate + D-Xylulose 5-phosphate (R01641, EC 2.2.1.1). Catalysed by transketolase: Desde_4056, Desde_4057.
(4) D-Xylulose 5-phosphate <=> D-Ribulose 5-phosphate. D-Ribulose 5-phosphate <=> D-Xylulose 5-phosphate (R01529, EC 5.1.3.1). Catalysed by ribulose-phosphate 3-epimerase: Desde_3301.
(5) D-Ribulose 5-phosphate <=> D-Ribose 5-phosphate. D-Ribose 5-phosphate <=> D-Ribulose 5-phosphate (R01056, EC 5.3.1.6). Catalysed by ribose 5-phosphate isomerase B: Desde_4141.

Pentose phosphate pathway (Pentose phosphate cycle) (module M00004, partly present):
(1) beta-D-Glucose 6-phosphate => D-Glucono-1,5-lactone 6-phosphate. Reaction R02736 or R10907. No gene is listed for this step.
(2) D-Glucono-1,5-lactone 6-phosphate => 6-Phospho-D-gluconate. Reaction R02035. No gene is listed for this step.
(3) 6-Phospho-D-gluconate => D-Ribulose 5-phosphate. Reaction R01528 or R10221. No gene is listed for this step.
(4) D-Ribulose 5-phosphate <=> D-Xylulose 5-phosphate. Reaction R01529 (Desde_3301), as in step 4 of module M00007.
(5) From the product of step 3: D-Ribulose 5-phosphate <=> D-Ribose 5-phosphate. Reaction R01056 (Desde_4141), as in step 5 of module M00007.
(6) D-Ribose 5-phosphate + D-Xylulose 5-phosphate <=> Sedoheptulose 7-phosphate + D-Glyceraldehyde 3-phosphate. Reaction R01641 (Desde_4056, Desde_4057), as in step 3 of module M00007.
(7) Sedoheptulose 7-phosphate + D-Glyceraldehyde 3-phosphate <=> D-Erythrose 4-phosphate + D-Fructose 6-phosphate. Reaction R08575 (Desde_4150), as in step 2 of module M00007.
(8) D-Erythrose 4-phosphate + D-Xylulose 5-phosphate <=> D-Fructose 6-phosphate + D-Glyceraldehyde 3-phosphate. Reaction R01067 (Desde_4056, Desde_4057), as in step 1 of module M00007.
(9) D-Fructose 6-phosphate <=> alpha-D-Glucose 6-phosphate. alpha-D-Glucose 6-phosphate <=> D-Fructose 6-phosphate (R13199, EC 5.3.1.9). Catalysed by glucose-6-phosphate isomerase: Desde_2649.
(10) alpha-D-Glucose 6-phosphate <=> beta-D-Glucose 6-phosphate (R02739, EC 5.3.1.9). Catalysed by glucose-6-phosphate isomerase: Desde_2649.

Formaldehyde assimilation, ribulose monophosphate pathway (module M00345, partly present):
(1) D-Ribulose 5-phosphate + Formaldehyde <=> D-arabino-Hex-3-ulose 6-phosphate. Reaction R05338. No gene is listed for this step.
(2) D-arabino-Hex-3-ulose 6-phosphate <=> D-Fructose 6-phosphate. Reaction R05339. No gene is listed for this step.
(3) D-Fructose 6-phosphate => D-Fructose 1,6-bisphosphate. ATP + D-Fructose 6-phosphate <=> ADP + D-Fructose 1,6-bisphosphate (R00756, EC 2.7.1.11). Catalysed by 6-phosphofructokinase 1: Desde_2462; ATP-dependent phosphofructokinase / diphosphate-dependent phosphofructokinase: Desde_2015.
(4) D-Fructose 1,6-bisphosphate <=> D-Glyceraldehyde 3-phosphate. D-Fructose 1,6-bisphosphate <=> Glycerone phosphate + D-Glyceraldehyde 3-phosphate (R01068, EC 4.1.2.13). Catalysed by fructose-bisphosphate aldolase, class II: Desde_4151.

Further reactions:
  D-Ribose 5-phosphate <=> 5-Phospho-alpha-D-ribose 1-diphosphate. ATP + D-Ribose 5-phosphate <=> AMP + 5-Phospho-alpha-D-ribose 1-diphosphate (R01049, EC 2.7.6.1). Catalysed by ribose-phosphate pyrophosphokinase: Desde_0083.
  D-Glyceraldehyde => D-Glycerate. D-Glyceraldehyde + H2O + Oxidized ferredoxin <=> D-Glycerate + H+ + Reduced ferredoxin (R08571, EC 1.2.7.5). Catalysed by aldehyde:ferredoxin oxidoreductase: Desde_1196.
  D-Fructose 6-phosphate <=> D-Fructose 1,6-bisphosphate. Diphosphate + D-Fructose 6-phosphate <=> Orthophosphate + D-Fructose 1,6-bisphosphate (R00764, EC 2.7.1.90). Catalysed by ATP-dependent phosphofructokinase / diphosphate-dependent phosphofructokinase: Desde_2015.
  D-Fructose 1,6-bisphosphate => D-Fructose 6-phosphate. D-Fructose 1,6-bisphosphate + H2O <=> D-Fructose 6-phosphate + Orthophosphate (R00762, EC 3.1.3.11). Catalysed by fructose-1,6-bisphosphatase II: Desde_4149.
  alpha-D-Glucose 6-phosphate <=> beta-D-Fructose 6-phosphate (R02740, EC 5.3.1.9). Catalysed by glucose-6-phosphate isomerase: Desde_2649.
  alpha-D-Ribose 1-phosphate <=> D-Ribose 5-phosphate (R01057, EC 5.4.2.2, 5.4.2.7). Catalysed by phosphoglucomutase: Desde_2272; phosphopentomutase: Desde_2885.
  2-Deoxy-D-ribose 1-phosphate <=> 2-Deoxy-D-ribose 5-phosphate (R02749, EC 5.4.2.7). Catalysed by phosphopentomutase: Desde_2885.
  2-Deoxy-D-ribose 5-phosphate <=> D-Glyceraldehyde 3-phosphate. 2-Deoxy-D-ribose 5-phosphate <=> D-Glyceraldehyde 3-phosphate + Acetaldehyde (R01066, EC 4.1.2.4). Catalysed by deoxyribose-phosphate aldolase: Desde_3640.

Compounds on the reference map, across all species:
Pyruvate; D-Glucose; D-Fructose 6-phosphate; D-Ribose 5-phosphate; D-Glyceraldehyde 3-phosphate; 5-Phospho-alpha-D-ribose 1-diphosphate; D-Ribose; 3-Phospho-D-glycerate; D-Glucono-1,5-lactone; D-Ribulose 5-phosphate; 2-Dehydro-3-deoxy-D-gluconate; beta-D-Glucose; D-Xylulose 5-phosphate; D-Gluconic acid; D-Glycerate; D-Erythrose 4-phosphate; 6-Phospho-D-gluconate; D-Fructose 1,6-bisphosphate; D-Glyceraldehyde; alpha-D-Ribose 1-phosphate; 2-Phospho-D-glycerate; alpha-D-Glucose 6-phosphate; 2-Deoxy-D-ribose 1-phosphate; 2-Deoxy-D-ribose 5-phosphate; D-Ribose 1,5-bisphosphate; beta-D-Glucose 6-phosphate; D-Ribulose 1,5-bisphosphate; 6-Phospho-2-dehydro-D-gluconate; D-Glucono-1,5-lactone 6-phosphate; Deoxyribose; Sedoheptulose; 2-Amino-2-deoxy-D-gluconate; 2-Dehydro-3-deoxy-6-phospho-D-gluconate; Sedoheptulose 7-phosphate; D-arabino-Hex-3-ulose 6-phosphate; 2-Keto-D-gluconic acid; D-Glucosaminate-6-phosphate

Modules complete in this genome:
  PRPP biosynthesis, ribose-5P => PRPP (M00005)
  Pentose phosphate pathway, non-oxidative phase, fructose-6P => ribose-5P (M00007)

Related pathways:
  Glycolysis / Gluconeogenesis; Pentose and glucuronate interconversions; Galactose metabolism; Purine metabolism; Pyrimidine metabolism; Histidine metabolism; Glyoxylate and dicarboxylate metabolism; Vitamin B6 metabolism
